O-Antigen repeat unit biosynthesis - Chlorobium phaeobacteroides BS1
KEGG pathway cpb00542
Organism: Chlorobium phaeobacteroides BS1 (Prokaryotes > Bacteria > Chlorobiota > Chlorobium)
The steps and any description are KEGG's general ones. This genome's genes are matched to them by orthology.
Class: Metabolism > Glycan biosynthesis and metabolism

O-antigen is a repetitive glycan polymer synthesized as the most variable part in the lipopolysaccharide (LPS) biosynthesis (map00541). Structural diversity of O-antigen repeat units results from genetic diversity as summarized here for completely sequenced Escherichia coli genomes, many of which are for pathogenic strains.

Genes:
- Cphamn1_1974: glycosyl transferase family 4 [K02851; EC 2.7.8.33, 2.7.8.35]
